Peptidyl-diphthamide biosynthesis in Lentinus tigrinus ALCF2SS1-6

Class: Protein modification. Proteins placed by automatic annotation (unreviewed entries).

Member: 2-(3-amino-3-carboxypropyl)histidine synthase (EC 2.5.1.108). Genes: L227DRAFT_538279 (A0A5C2STT7)
  L-histidyl-[translation elongation factor 2] + S-adenosyl-L-methionine = 2-[(3S)-amino-3-carboxypropyl]-L-histidyl-[translation elongation factor 2] + S-methyl-5'-thioadenosine + H(+) [RHEA:36783]
Member: diphthine methyl ester synthase (EC 2.1.1.314). Genes: L227DRAFT_655565 (A0A5C2S3L8)
  2-[(3S)-amino-3-carboxypropyl]-L-histidyl-[translation elongation factor 2] + 4 S-adenosyl-L-methionine = diphthine methyl ester-[translation elongation factor 2] + 4 S-adenosyl-L-homocysteine + 3 H(+) [RHEA:42652]
Member. Genes: L227DRAFT_589148 (A0A5C2RSJ9)
  [3Fe-4S](1+)-[protein] + Fe(2+)-[Dph3] = [3Fe-4S](0)-[protein] + Fe(3+)-[Dph3] [RHEA:71235]
  2 [3Fe-4S](0)-[protein] + 2 Fe(2+)-[Dph3] + NADH = 2 [4Fe-4S](1+)-[protein] + 2 [Dph3] + NAD(+) + H(+) [RHEA:71239]
Other members. Genes: L227DRAFT_529125 (A0A5C2SA31), L227DRAFT_494366 (A0A5C2SNF2)
